L-cysteine biosynthesis in Nonomuraea jiangxiensis

Class: Amino-acid biosynthesis. Proteins placed by automatic annotation (unreviewed entries).

Sub-pathway: L-cysteine from L-homocysteine and L-serine
Step 1 of 2: cystathionine beta-synthase (EC 4.2.1.22). Genes: SAMN05421869_107222 (A0A1G8NV68)
  L-homocysteine + L-serine = L,L-cystathionine + H2O [RHEA:10112]
